Tetrahydrofolate interconversion in Drosophila simulans

Class: One-carbon metabolism. Proteins placed by automatic annotation (unreviewed entries).

Member: glycine hydroxymethyltransferase (EC 2.1.2.1). Genes: Dsim\GD16224 (Dsim_GD16224, B4R5A4)
  (6R)-5,10-methylene-5,6,7,8-tetrahydrofolate + glycine + H2O = (6S)-5,6,7,8-tetrahydrofolate + L-serine [RHEA:15481]
Member: methenyltetrahydrofolate cyclohydrolase (EC 3.5.4.9); methylenetetrahydrofolate dehydrogenase (NADP(+)) (EC 1.5.1.5); formate--tetrahydrofolate ligase (EC 6.3.4.3). Genes: Dsim\GD18702 (Dsim_GD18702, B4QV66)
  (6R)-5,10-methenyltetrahydrofolate + H2O = (6R)-10-formyltetrahydrofolate + H(+) [RHEA:23700]
  (6R)-5,10-methylene-5,6,7,8-tetrahydrofolate + NADP(+) = (6R)-5,10-methenyltetrahydrofolate + NADPH [RHEA:22812]
  (6S)-5,6,7,8-tetrahydrofolate + formate + ATP = (6R)-10-formyltetrahydrofolate + ADP + phosphate [RHEA:20221]
Other members. Genes: Dsim\GD14304 (Dsim_GD14304, B4QQ56)
